Bifidobacterium animalis subsp. animalis ATCC 25527

Carbohydrate-active enzymes of this genome, by CAZy family (locus or protein name [GenBank protein]).
Taxonomy ID: 703613
Lineage: cellular organisms; Bacteria; Bacillati; Actinomycetota; Actinomycetes; Bifidobacteriales; Bifidobacteriaceae; Bifidobacterium; Bifidobacterium animalis; Bifidobacterium animalis subsp. animalis
Glycoside Hydrolases (GH) in 33 proteins; GlycosylTransferases (GT) in 26 proteins; Carbohydrate Esterases (CE) in 5 proteins; Carbohydrate-Binding Modules (CBM) in 8 proteins

GH1
  BANAN_00760 [AFI62379.1]
GH2
  BANAN_01400 [AFI62502.1]
  BANAN_02475 [AFI62715.1]
GH3
  BANAN_05055 [AFI63219.1]
  BANAN_00265 (fragment) [AFI62280.1]
  BANAN_07460 [AFI63691.1]
GH5
  BANAN_06350 [AFI63478.1]
GH13
  BANAN_07545 [AFI63708.1]
  BANAN_04725 [AFI63153.1]
  BANAN_00695 [AFI62366.1]
  BANAN_07045 [AFI63611.1]
  BANAN_07580 [AFI63715.1]
  BANAN_07650 [AFI63729.1]
  BANAN_04610 (fragment) [AFI63134.1]
  BANAN_04620 [AFI63136.1]
GH13+CBM25+CBM41+CBM41
  BANAN_04615 (fragment) [AFI63135.1]
GH25
  BANAN_07320 [AFI63666.1]
GH30
  BANAN_06905 [AFI63585.1]
GH32
  BANAN_06065 [AFI63421.1]
GH36
  BANAN_07690 [AFI63737.1]
  BANAN_07660 [AFI63731.1]
  BANAN_07390 [AFI63680.1]
GH43
  BANAN_02605 [AFI62741.1]
GH43+CBM91
  BANAN_02630 [AFI62746.1]
  BANAN_02645 [AFI62749.1]
GH51
  BANAN_00340 [AFI62295.1]
GH77
  BANAN_01960 [AFI62612.1]
  BANAN_07550 [AFI63709.1]
GHnc
  BANAN_06685 [AFI63545.1]
GT2
  BANAN_06740 [AFI63554.1]
  BANAN_02505 [AFI62721.1]
  BANAN_02515 [AFI62723.1]
  BANAN_06605 [AFI63529.1]
  BANAN_06730 [AFI63552.1]
  BANAN_06750 [AFI63556.1]
  BANAN_07285 [AFI63659.1]
  BANAN_07295 (fragment) [AFI63661.1]
  BANAN_07305 [AFI63663.1]
  BANAN_07315 [AFI63665.1]
  BANAN_07335 [AFI63669.1]
GT4
  BANAN_03065 [AFI62831.1]
  BANAN_04070 [AFI63026.1]
  BANAN_04435 [AFI63099.1]
  BANAN_05420 [AFI63292.1]
GT28
  BANAN_05850 (MurG) [AFI63378.1]
GT35
  BANAN_00395 [AFI62306.1]
GT39
  BANAN_07440 [AFI63687.1]
GT51
  BANAN_01140 [AFI62453.1]
  BANAN_06620 [AFI63532.1]
GT111
  BANAN_06745 [AFI63555.1]
GT119
  BANAN_05855 [AFI63379.1]
  BANAN_00450 [AFI62317.1]
GT127
  BANAN_06735 [AFI63553.1]
GTnc
  BANAN_06755 [AFI63557.1]
  BANAN_04945 [AFI63197.1]
CE2
  BANAN_00755 [AFI62378.1]
CE4
  BANAN_00640 [AFI62355.1]
  BANAN_00860 [AFI62397.1]
CE20
  BANAN_02635 [AFI62747.1]
CEnc
  BANAN_02430 [AFI62706.1]
CBM48+GH13
  BANAN_01975 [AFI62615.1]
  BANAN_07525 [AFI63704.1]
  BANAN_04910 [AFI63190.1]
  BANAN_04825 [AFI63173.1]